Organism: Metschnikowia pulcherrima. Proteins placed by automatic annotation (unreviewed entries).

Sub-pathway: phosphatidylglycerol from CDP-diacylglycerol
Step 1 of 2: CDP-diacylglycerol--glycerol-3-phosphate 1-phosphatidyltransferase (EC 2.7.8.5). Genes: HF325_003599 (A0A8H7GS34)
  a CDP-1,2-diacyl-sn-glycerol + sn-glycerol 3-phosphate = a 1,2-diacyl-sn-glycero-3-phospho-(1'-sn-glycero-3'-phosphate) + CMP + H(+) [RHEA:12593]

Pathway: phosphatidylglycerol biosynthesis (phospholipid metabolism) in Metschnikowia pulcherrima.
